SOCS3: predicted functional interactions
Reactome functional interaction network. Organism: Homo sapiens.

SOCS3 has a predicted functional interaction (classifier score) with ABL1 (0.88), ERBB2 (0.88), ERBB3 (0.88), IGF1R (0.88), KIT (0.88), MET (0.88), PTK2 (0.94), RELA (0.91), SOCS7 (0.88).